Polypeptide chain elongation in Neokomagataea tanensis

Class: Protein biosynthesis. Proteins placed by automatic annotation (unreviewed entries).

Other members. Genes: efp (D5366_00795, A0A4Y6V643)
